Virion - Human immunodeficiency virus - Cyprinus carpio (common carp)
KEGG pathway ccar03260
Organism: Cyprinus carpio (common carp) (Eukaryotes > Animals > Fishes > Cypriniformes)
Derived from the reference map by orthology, which does not show that the pathway is active here.
Class: Genetic Information Processing > Information processing in viruses

Genes
- 109059491: C-C chemokine receptor type 5-like [K04180]
- 109090545: C-C chemokine receptor type 2-like [K04180]
- 109054513: LOW QUALITY PROTEIN: C-X-C chemokine receptor type 4-like [K04189]
- cxcr4a (109055968): C-X-C chemokine receptor type 4-like [K04189]
- 109070166: C-X-C chemokine receptor type 4-B-like [K04189]
- 109096562: C-X-C chemokine receptor type 4-B-like [K04189]
- cd4-1 (109070695): CD4-1 molecule [K06454]
- 109067796: CD209 antigen-like protein E [K06563]
